One subsystem of Gut microbiome atlas model msp_0933, a genome-scale metabolic model of unclassified Blautia (metagenomic species pangenome msp_0933): 6 reactions.
The model file names no subsystems; reactions are grouped by the subsystem or pathway that their identifiers have in BiGG, VMH, KEGG or MetaCyc, so a group may be only a fragment of its pathway.

- NADPH + H+ + 3-Oxostearoyl-CoA → NADP + 3-Hydroxystearoyl-CoA in the cytosol. rxn07573 (EC 1.1.1.-), no gene assigned.
- H2O + strcoa → CoA + H+ + ocdca in the cytosol. fatty-acid-CoA thioesterase (octadecanoate) (EC 3.1.2.2), no gene assigned.
- H2O + Oleoyl-CoA → CoA + H+ + Oleate in the cytosol. Oleoyl-CoA hydrolase (EC 3.1.2.2), no gene assigned.
- H2O + Linoleoyl-CoA → CoA + H+ + Linoleate in the cytosol. Linoleoyl-CoA hydrolase (EC 3.1.2.2), no gene assigned.
- H2O + alpha-Linolenoyl-CoA → CoA + H+ + Linolenate in the cytosol. rxn11713 (EC 3.1.2.2), no gene assigned.
- H2O + gamma-Linolenoyl-CoA → CoA + H+ + Gamolenic acid in the cytosol. rxn11716 (EC 3.1.2.2), no gene assigned.

Subsystem: Biosynthesis of unsaturated fatty acids